# Cellular respiration > tricarboxylic acid cycle > 2-oxoglutarate dehydrogenase complex > dihydrolipoamide dehydrogenase component E3

Organism: Solanum lycopersicum
Source: MapMan bin assignment (PLAZA 5.0)

Genes assigned to this bin (2):
- LOC101245444 (dihydrolipoyl dehydrogenase, mitochondrial)
- LOC544237 (dihydrolipoamide dehydrogenase precursor)

Identifier: 2.3.4.3
Parent bin: Cellular respiration > tricarboxylic acid cycle > 2-oxoglutarate dehydrogenase complex
